Organism: Cupriavidus metallidurans CH34. Proteins placed by automatic annotation (unreviewed entries).

Sub-pathway: adenosylcobalamin from cob(II)yrinate a,c-diamide
Step 2 of 7: corrinoid adenosyltransferase (EC 2.5.1.17). Genes: btuR (Rmet_2786, Q1LJL7)
  2 cob(II)alamin + reduced [electron-transfer flavoprotein] + 2 ATP = 2 adenosylcob(III)alamin + 2 triphosphate + oxidized [electron-transfer flavoprotein] + 3 H(+) [RHEA:28671]
  2 cob(II)yrinate a,c diamide + reduced [electron-transfer flavoprotein] + 2 ATP = 2 adenosylcob(III)yrinate a,c-diamide + 2 triphosphate + oxidized [electron-transfer flavoprotein] + 3 H(+) [RHEA:11528]
Step 5 of 7: adenosylcobinamide-phosphate guanylyltransferase (EC 2.7.7.62); adenosylcobinamide kinase (EC 2.7.1.156). Genes: cobU (Rmet_2779, Q1LJM4)
  adenosylcob(III)inamide phosphate + GTP + H(+) = adenosylcob(III)inamide-GDP + diphosphate [RHEA:22712]
  adenosylcob(III)inamide + ATP = adenosylcob(III)inamide phosphate + ADP + H(+) [RHEA:15769]
  adenosylcob(III)inamide + GTP = adenosylcob(III)inamide phosphate + GDP + H(+) [RHEA:15765]
Step 7 of 7: adenosylcobinamide-GDP ribazoletransferase (EC 2.7.8.26). Genes: cobS (Rmet_2784, Q1LJL9)
  alpha-ribazole + adenosylcob(III)inamide-GDP = adenosylcob(III)alamin + GMP + H(+) [RHEA:16049]
  alpha-ribazole 5'-phosphate + adenosylcob(III)inamide-GDP = adenosylcob(III)alamin 5'-phosphate + GMP + H(+) [RHEA:23560]

Not placed at a step:
Member: threonine-phosphate decarboxylase (EC 4.1.1.81). Genes: cobC (Rmet_2781, Q1LJM2)
  O-phospho-L-threonine + H(+) = (R)-1-aminopropan-2-yl phosphate + CO2 [RHEA:11492]
Other members. Genes: cobD (Rmet_2780, Q1LJM3), cobQ (Rmet_2778, Q1LJM5), cobD (Rmet_2578, Q1LK71)

Pathway: adenosylcobalamin biosynthesis (cofactor biosynthesis) in Cupriavidus metallidurans CH34.
